# Cell cycle organisation > mitosis and meiosis > meiotic recombination > meiotic crossover > FIGL1-FLIP meiotic crossover regulator complex

Organism: Lactuca sativa
Source: MapMan bin assignment (PLAZA 5.0)

Cell cycle organisation > mitosis and meiosis > meiotic recombination > meiotic crossover > FIGL1-FLIP meiotic crossover regulator complex > ATPase component FIGL1 (3):
Lsat_1_v5_gn_2_92920, Lsat_1_v5_gn_2_94840, Lsat_1_v5_gn_2_94860

Cell cycle organisation > mitosis and meiosis > meiotic recombination > meiotic crossover > FIGL1-FLIP meiotic crossover regulator complex > component FLIP (1):
- Lsat_1_v5_gn_6_62680

Identifier: 13.3.5.5.5
Parent bin: Cell cycle organisation > mitosis and meiosis > meiotic recombination > meiotic crossover
Child terms with annotated genes: Cell cycle organisation > mitosis and meiosis > meiotic recombination > meiotic crossover > FIGL1-FLIP meiotic crossover regulator complex > ATPase component FIGL1 (3); Cell cycle organisation > mitosis and meiosis > meiotic recombination > meiotic crossover > FIGL1-FLIP meiotic crossover regulator complex > component FLIP (1)
